FMN biosynthesis in Emticicia agri

Class: Cofactor biosynthesis. Proteins placed by automatic annotation (unreviewed entries).

Sub-pathway: FMN from riboflavin (ATP route)
Step 1 of 1: riboflavin kinase (EC 2.7.1.26); FAD synthase (EC 2.7.7.2). Genes: EWM59_08125 (A0A4Q5M1J4)
  riboflavin + ATP = FMN + ADP + H(+) [RHEA:14357]
  FMN + ATP + H(+) = FAD + diphosphate [RHEA:17237]
